One subsystem of KBase model GCF_001511815.1, a genome-scale metabolic model of Streptomyces reticuli: 7 reactions and 15 genes.
The model file names no subsystems; reactions are grouped by the subsystem or pathway that their identifiers have in BiGG, VMH, KEGG or MetaCyc, so a group may be only a fragment of its pathway.

reaction | equation | compartment | EC | gene rule | PMID
2-phenylacetamide amidohydrolase | H2O + H+ + 2-Phenylacetamide ⇌ NH3 + PACT | cytosol | 3.5.1.4 | TUE45_RS19355 and TUE45_RS34600 and TUE45_RS34585 | -
Phenylacetate:CoA ligase | ATP + CoA + PACT → PPi + AMP + 2 H+ + Phenylacetyl-CoA | cytosol | 6.2.1.30 | TUE45_RS04925 | -
L-Phenylalanine,tetrahydrobiopterin:oxygen oxidoreductase (4-hydroxylating) | O2 + L-Phenylalanine + Tetrahydrobiopterin → H2O + L-Tyrosine + Dihydrobiopterin | cytosol | 1.14.16.1 | TUE45_RS05585 | -
L-phenylalanine carboxy-lyase (phenylethylamine-forming) | L-Phenylalanine + H+ → CO2 + Phenethylamine | cytosol | 4.1.1.28, 4.1.1.53 | TUE45_RS01960 | -
(S)-3-hydroxyacyl-CoA:NAD+ oxidoreductase | NAD + 4 H+ + (3S)-3-Hydroxyadipyl-CoA ⇌ NADH + 3-Oxoadipyl-CoA | cytosol | 1.1.1.157, 1.1.1.35 | TUE45_RS35830 and TUE45_RS34850 and TUE45_RS28865 and TUE45_RS09985 and TUE45_RS32660 | -
L-Phenylalanine:2-oxoglutarate aminotransferase | 2-Oxoglutarate + L-Phenylalanine ⇌ L-Glutamate + Phenylpyruvate | cytosol | 2.6.1.1, 2.6.1.5, 2.6.1.57 | TUE45_RS12775 and TUE45_RS18705 | -
Phenylpyruvate:oxygen oxidoreductase (hydroxylating,decarboxylating) | O2 + Phenylpyruvate → CO2 + 2-Hydroxyphenylacetate | cytosol | 1.13.11.27 | TUE45_RS17420 and TUE45_RS35470 | -

Subsystem: Phenylalanine metabolism